Protoheme biosynthesis in Trichococcus shcherbakoviae subsp. psychrophilus

Class: Porphyrin-containing compound metabolism. Proteins placed by automatic annotation (unreviewed entries).

Member: coproporphyrinogen III oxidase (coproporphyrin-forming) (EC 1.3.3.15). Genes: hemG (FHK04_07995, A0A5C5E9I6)
  coproporphyrinogen III + 3 O2 = coproporphyrin III + 3 H2O2 [RHEA:43436]
